MapMan bin: External stimuli response > light > red/far red light > substrate adaptor of  phytochrome signalling SCF ubiquitin ligase (EID1)
Species: Cucumis sativus L.
Database: MapMan bin assignment (PLAZA 5.0)
Identifier: 26.1.1.4
Parent bin: External stimuli response > light > red/far red light

Genes assigned to this bin (1):
- CsaV3_4G000750
